Secondary metabolism > terpenoids > carotenoid biosynthesis > xanthophylls > zeaxanthin epoxidase (ZEP)
Utricularia gibba, MapMan bin assignment (PLAZA 5.0)

Identifier: 9.1.6.2.3
Parent bin: Secondary metabolism > terpenoids > carotenoid biosynthesis > xanthophylls

Genes assigned to this bin (1):
- unitig_27.g25327
